# LOC104809182 targets

Organism: Tarenaya hassleriana
Source: PlantRegMap
Method: promoter scan with the factor's binding motif, no further support

Genes with the motif in their promoter (356):
LOC104800253, LOC104803692, LOC104807765, LOC104823028, LOC104801474, LOC104813220, LOC104798603, LOC104826050, LOC104824788, LOC104799953, LOC104813844, LOC104814794, LOC104822448, LOC104817772, LOC104805429, LOC104819623, LOC104825672, LOC104798465, LOC104803693, LOC104799694, LOC104827468, LOC104820107, LOC104804016, LOC104807759, LOC104805351,
LOC104804851, LOC104799630, LOC104819989, LOC104821175, LOC104806992, LOC104827463, LOC104810714, LOC104820615, LOC104800054, LOC104815078, LOC104814200, LOC104823011, LOC104811695, LOC104810177, LOC104805376, LOC104822589, LOC104799803, LOC104819099, LOC104798746, LOC104819778, LOC104805539, LOC104826954, LOC104807862, LOC104826768, LOC104802426,
LOC104801917, LOC104820701, LOC104805949, LOC104819854, LOC104805085, LOC104804550, LOC104822739, LOC104814474, LOC104810992, LOC104804767, LOC104808165, LOC104801985, LOC104808280, LOC104798479, LOC104813590, LOC104824216, LOC104827416, LOC104826777, LOC104802254, LOC104824496, LOC104804842, LOC104814648, LOC104806366, LOC104827325, LOC104798998,
LOC104818955, LOC104823273, LOC104827631, LOC104798934, LOC104813297, LOC104805097, LOC104804661, LOC104821824, LOC104811134, LOC104807576, LOC104814701, LOC104802379, LOC104811312, LOC104800303, LOC104811971, LOC104803147, LOC104802865, LOC104813669, LOC104803808, LOC104817617, LOC104824954, LOC104816027, LOC104801987, LOC104801261, LOC104799221,
LOC104820141, LOC104798358, LOC104801371, LOC104822871, LOC104805861, LOC104825308, LOC104815998, LOC104803707, LOC104805450, LOC104817719, LOC104825041, LOC104803502, LOC104824927, LOC104817911, LOC104810544, LOC104804041, LOC104823235, LOC104825510, LOC104816487, LOC104804377, LOC104822719, LOC104816879, LOC104806441, LOC104809098, LOC104820212,
LOC104812440, LOC104803813, LOC104818331, LOC104827574, LOC104820604, LOC104826554, LOC104802344, LOC104821552, LOC104825641, LOC104814580, LOC104827424, LOC104825274, LOC104817258, LOC104819119, LOC104816773, LOC104811018, LOC104813397, LOC104801528, LOC104823131, LOC104807973, LOC104826531, LOC104809440, LOC104798405, LOC104805915, LOC104806246,
LOC104827318, LOC104815163, LOC104820878, LOC104807384, LOC104818129, LOC104798984, LOC104806124, LOC104807383, LOC104815975, LOC104824304, LOC104804416, LOC104825438, LOC104823026, LOC104807685, LOC104805524, LOC104803259, LOC104825520, LOC104808094, LOC104820694, LOC104800805, LOC104824870, LOC104803832, LOC104808071, LOC104822587, LOC104801641,
LOC104810839, LOC104822615, LOC104825670, LOC104800750, LOC104825183, LOC104798356, LOC104800127, LOC104811284, LOC104823850, TRNAM-CAU, LOC104804559, LOC104813249, LOC104802369, LOC104827025, LOC104805261, LOC104825244, TRNAL-CAG, LOC104809480, LOC104799952, LOC104818924, LOC104803620, LOC104806758, LOC104819744, LOC104813241, LOC104817844,
LOC104815747, LOC104806669, LOC104816402, LOC104827679, LOC104819715, LOC104811023, LOC104822275, LOC104804274, LOC104825307, LOC104816328, LOC104811542, LOC104813545, LOC104798648, LOC104802758, LOC104812530, LOC104821405, LOC104812510, LOC104810827, LOC104817158, LOC104820164, LOC104822680, LOC104800927, LOC104807604, LOC104805766, LOC104803938,
LOC104814470, LOC104804622, LOC104811483, LOC104822979, LOC104809684, LOC104821214, LOC104817729, LOC104804496, TRNAL-UAA, LOC104815354, LOC104810797, LOC104805809, LOC104827201, LOC104813954, LOC104819168, LOC104802023, LOC104822492, LOC104820820, LOC104810523, LOC104805074, LOC104819612, LOC104825621, LOC104811647, LOC104813447, LOC104806068,
LOC104799819, LOC104812868, LOC104819764, LOC104801921, LOC104816502, LOC104821189, LOC104825798, LOC104815843, LOC104808275, LOC104814603, LOC104809759, LOC104816571, LOC104807906, LOC104821236, LOC104803776, LOC104821451, LOC104800331, LOC104820197, LOC104805722, LOC104827425, LOC104823203, LOC104806319, LOC104804350, LOC104814994, LOC104799669,
LOC104806413, LOC104806217, LOC104822265, LOC104799820, LOC104818907, LOC104823236, LOC104806756, LOC104813574, LOC104815545, LOC104808637, LOC104826223, LOC104825063, LOC104800948, LOC104819702, LOC104803131, LOC104811103, LOC104803018, LOC104822340, LOC104799781, LOC104802857, LOC104803774, LOC104826879, LOC104808199, LOC104812458, LOC104800784,
LOC104815423, LOC104798606, LOC104822463, LOC104819967, TRNAS-AGA, LOC104801562, LOC104820356, LOC104821282, LOC104816876, LOC104806892, LOC104821825, LOC104821556, LOC104800933, LOC104811975, LOC104809867, LOC104801302, LOC104823861, LOC104814534, LOC104798906, LOC104821597, LOC104810798, LOC104823147, LOC104803073, LOC104803306, LOC104811504,
LOC104825524, LOC104817987, LOC104807017, LOC104822569, LOC104809293, LOC104809645, LOC104805661, LOC104810468, LOC104825907, LOC104817992, LOC104821665, LOC104811241, LOC104800769, LOC104811071, LOC104814864, LOC104824331, LOC104820708, LOC104799593, LOC104802875, LOC104798653, LOC104807220, LOC104815416, LOC104804587, LOC104800322, LOC104801810,
LOC104806784, LOC104804138, LOC104815248, LOC104812747, LOC104822281, LOC104808173

Product: NAC domain-containing protein 83-like
